Urea degradation in Caballeronia hypogeia

Class: Nitrogen metabolism. Proteins placed by automatic annotation (unreviewed entries).

Sub-pathway: CO(2) and NH(3) from urea (urease route)
Step 1 of 1: urease (EC 3.5.1.5). Genes: ureB (AWB79_03856, A0A158BL48), ureA (AWB79_03857, A0A158BL97), ureC (AWB79_03855, A0A158BLE0)
  urea + 2 H2O + H(+) = hydrogencarbonate + 2 NH4(+) [RHEA:20557]
